alpha-Linolenic acid metabolism - Athalia rosae (coleseed sawfly)
KEGG pathway aroa00592
Organism: Athalia rosae (coleseed sawfly) (Eukaryotes > Animals > Insects > Hymenoptera)
Genes are placed on KEGG's reference pathway by orthology. The organism may not use every step.
Class: Metabolism > Lipid metabolism

## Reactions
OPC8-CoA => trans-2-Enoyl-OPC8-CoA. OPC8-CoA + FAD <=> trans-2-Enoyl-OPC8-CoA + FADH2 (R07888, EC 1.3.3.6). Catalysed by acyl-CoA oxidase: 105685367, Acox3 (105686532), ACOX1 (105687126).
OPC6-CoA => trans-2-Enoyl-OPC6-CoA. OPC6-CoA + FAD <=> trans-2-Enoyl-OPC6-CoA + FADH2 (R07892, EC 1.3.3.6). Catalysed by acyl-CoA oxidase: 105685367, Acox3, ACOX1.
OPC4-CoA => trans-2-Enoyl-OPC4-CoA. OPC4-CoA + FAD <=> trans-2-Enoyl-OPC4-CoA + FADH2 (R07896, EC 1.3.3.6). Catalysed by acyl-CoA oxidase: 105685367, Acox3, ACOX1.
Phosphatidylcholine => (9Z,12Z,15Z)-Octadecatrienoic acid. Phosphatidylcholine + H2O <=> 1-Acyl-sn-glycero-3-phosphocholine + (9Z,12Z,15Z)-Octadecatrienoic acid (R07859, EC 3.1.1.4). Catalysed by secretory phospholipase A2: GXIVsPLA2 (105684224), GIIIspla2 (105685636), 105688556, 125499719, 105684415; calcium-independent phospholipase A2: iPLA2-VIA (105687833).
